# Lysine biosynthesis - Leucobacter insecticola
KEGG pathway lins00300
Organism: Leucobacter insecticola (Prokaryotes > Bacteria > Actinomycetota > Leucobacter)
Projected from a reference pathway through KEGG orthologs, so not all of it need apply to this organism.
Class: Metabolism > Amino acid metabolism

Lysine biosynthesis, succinyl-DAP pathway, aspartate => lysine (module M00016, partly present)
(1) L-Aspartate => 4-Phospho-L-aspartate. Reaction R00480. No gene is listed for this step.
(2) 4-Phospho-L-aspartate => L-Aspartate 4-semialdehyde. L-Aspartate 4-semialdehyde + Orthophosphate + NADP+ <=> 4-Phospho-L-aspartate + NADPH + H+ (R02291, EC 1.2.1.11). Catalysed by aspartate-semialdehyde dehydrogenase: G7067_00730.
(3) L-Aspartate 4-semialdehyde => (2S,4S)-4-Hydroxy-2,3,4,5-tetrahydrodipicolinate. L-Aspartate 4-semialdehyde + Pyruvate <=> (2S,4S)-4-Hydroxy-2,3,4,5-tetrahydrodipicolinate + H2O (R10147, EC 4.3.3.7). Catalysed by 4-hydroxy-tetrahydrodipicolinate synthase: G7067_11730.
(4) (2S,4S)-4-Hydroxy-2,3,4,5-tetrahydrodipicolinate => 2,3,4,5-Tetrahydrodipicolinate. 2,3,4,5-Tetrahydrodipicolinate + NAD+ + H2O <=> (2S,4S)-4-Hydroxy-2,3,4,5-tetrahydrodipicolinate + NADH + H+ (R04198, EC 1.17.1.8). Catalysed by 4-hydroxy-tetrahydrodipicolinate reductase: G7067_11855. Alternatively: 2,3,4,5-Tetrahydrodipicolinate + NADP+ + H2O <=> (2S,4S)-4-Hydroxy-2,3,4,5-tetrahydrodipicolinate + NADPH + H+ (R04199, EC 1.17.1.8). Catalysed by 4-hydroxy-tetrahydrodipicolinate reductase: G7067_11855.
(5) 2,3,4,5-Tetrahydrodipicolinate => N-Succinyl-2-L-amino-6-oxoheptanedioate. Succinyl-CoA + 2,3,4,5-Tetrahydrodipicolinate + H2O <=> CoA + N-Succinyl-2-L-amino-6-oxoheptanedioate (R04365, EC 2.3.1.117). Catalysed by 2,3,4,5-tetrahydropyridine-2,6-dicarboxylate N-succinyltransferase: dapD (G7067_11350).
(6) N-Succinyl-2-L-amino-6-oxoheptanedioate <=> N-Succinyl-LL-2,6-diaminoheptanedioate. Reaction R04475. No gene is listed for this step.
(7) N-Succinyl-LL-2,6-diaminoheptanedioate => LL-2,6-Diaminoheptanedioate. N-Succinyl-LL-2,6-diaminoheptanedioate + H2O <=> Succinate + LL-2,6-Diaminoheptanedioate (R02734, EC 3.5.1.18). Catalysed by succinyl-diaminopimelate desuccinylase: G7067_11345.
(8) LL-2,6-Diaminoheptanedioate <=> meso-2,6-Diaminoheptanedioate (R02735, EC 5.1.1.7). Catalysed by diaminopimelate epimerase: G7067_11620.
(9) meso-2,6-Diaminoheptanedioate => L-Lysine. meso-2,6-Diaminoheptanedioate <=> L-Lysine + CO2 (R00451, EC 4.1.1.20). Catalysed by diaminopimelate decarboxylase: lysA (G7067_12740), lysA (G7067_01315).

Further reactions
- 2-Oxoadipate <=> L-2-Aminoadipate. L-2-Aminoadipate + 2-Oxoglutarate <=> 2-Oxoadipate + L-Glutamate (R01939, EC 2.6.1.39). Catalysed by 2-aminoadipate transaminase: G7067_05415.
- meso-2,6-Diaminoheptanedioate => UDP-N-acetylmuramoyl-L-alanyl-gamma-D-glutamyl-meso-2,6-diaminopimelate. ATP + UDP-N-acetylmuramoyl-L-alanyl-D-glutamate + meso-2,6-Diaminoheptanedioate <=> ADP + Orthophosphate + UDP-N-acetylmuramoyl-L-alanyl-gamma-D-glutamyl-meso-2,6-diaminopimelate (R02788, EC 6.3.2.13). Catalysed by UDP-N-acetylmuramoyl-L-alanyl-D-glutamate--2,6-diaminopimelate ligase: G7067_08050.
- UDP-N-acetylmuramoyl-L-alanyl-gamma-D-glutamyl-meso-2,6-diaminopimelate => UDP-N-acetylmuramoyl-L-alanyl-D-glutamyl-6-carboxy-L-lysyl-D-alanyl-D-alanine. ATP + UDP-N-acetylmuramoyl-L-alanyl-gamma-D-glutamyl-meso-2,6-diaminopimelate + D-Alanyl-D-alanine <=> ADP + Orthophosphate + UDP-N-acetylmuramoyl-L-alanyl-D-glutamyl-6-carboxy-L-lysyl-D-alanyl-D-alanine (R04617, EC 6.3.2.10). Catalysed by UDP-N-acetylmuramoyl-tripeptide--D-alanyl-D-alanine ligase: G7067_08055.
- L-Homoserine <=> L-Aspartate 4-semialdehyde. L-Homoserine + NAD+ <=> L-Aspartate 4-semialdehyde + NADH + H+ (R01773, EC 1.1.1.3). Catalysed by homoserine dehydrogenase: G7067_12735.
- L-Homoserine <=> L-Aspartate 4-semialdehyde. L-Homoserine + NADP+ <=> L-Aspartate 4-semialdehyde + NADPH + H+ (R01775, EC 1.1.1.3). Catalysed by homoserine dehydrogenase: G7067_12735.
